Organism: Digitaria exilis. Proteins placed by automatic annotation (unreviewed entries).

Other members. Genes: HU200_029828 (A0A835BTR6), HU200_005843 (A0A835KW42)

Pathway: FAD biosynthesis (cofactor biosynthesis) in Digitaria exilis.
